Lelliottia_amnigena_S22_bc22_testmultiplegenomes (TheMEMOLab/SalmonMicrobialGenomeAtlas_SMGA): Ubiquinone and other terpenoid-quinone biosynthesis
Organism: Lelliottia amnigena
17 reactions and 25 genes.
The model file names no subsystems; reactions are grouped by the subsystem or pathway that their identifiers have in BiGG, VMH, KEGG or MetaCyc, so a group may be only a fragment of its pathway.

- 2-Oxoglutarate + L-Tyrosine ⇌ L-Glutamate + 3-(4-Hydroxyphenyl)pyruvate in the cytosol. L tyrosine 2 oxoglutarate aminotransferase (EC 2.6.1.1, 2.6.1.5, 2.6.1.57), encoded by (Lelliottia_amnigena_S22_bc22__testmultiplegenomes.RAST.CDS.2049 or Lelliottia_amnigena_S22_bc22__testmultiplegenomes.RAST.CDS.2050) or (Lelliottia_amnigena_S22_bc22__testmultiplegenomes.RAST.CDS.2050 or Lelliottia_amnigena_S22_bc22__testmultiplegenomes.RAST.CDS.2049) or (Lelliottia_amnigena_S22_bc22__testmultiplegenomes.RAST.CDS.1181 or Lelliottia_amnigena_S22_bc22__testmultiplegenomes.RAST.CDS.1180 or Lelliottia_amnigena_S22_bc22__testmultiplegenomes.RAST.CDS.814 or Lelliottia_amnigena_S22_bc22__testmultiplegenomes.RAST.CDS.1325 or Lelliottia_amnigena_S22_bc22__testmultiplegenomes.RAST.CDS.1337 or Lelliottia_amnigena_S22_bc22__testmultiplegenomes.RAST.CDS.82 or Lelliottia_amnigena_S22_bc22__testmultiplegenomes.RAST.CDS.1768) or Lelliottia_amnigena_S22_bc22__testmultiplegenomes.RAST.CDS.4119.
- Chorismate → Pyruvate + 4-Hydroxybenzoate in the cytosol. chorismate pyruvate lyase 4 hydroxybenzoate forming (EC 4.1.3.40), encoded by Lelliottia_amnigena_S22_bc22__testmultiplegenomes.RAST.CDS.2066.
- 4-Hydroxybenzoate + All-trans-Octaprenyl diphosphate → H+ + Diphosphate + 3-Octaprenyl-4-hydroxybenzoate in the cytosol. all trans octaprenyl diphosphate 4 hydroxybenzoate 3 octaprenyltransferase (EC 2.5.1.-, 2.5.1.39), encoded by Lelliottia_amnigena_S22_bc22__testmultiplegenomes.RAST.CDS.2065.
- H+ + 3-Octaprenyl-4-hydroxybenzoate → CO2 + 2-Octaprenylphenol in the cytosol. 3 octaprenyl 4 hydroxybenzoate carboxy lyase (EC 4.1.1.-), encoded by Lelliottia_amnigena_S22_bc22__testmultiplegenomes.RAST.CDS.2593.
- H+ + O2 + NADPH + 2-Octaprenylphenol → H2O + NADP+ + 2-Octaprenyl-6-hydroxyphenol in the cytosol. R04987 (EC 1.14.13.-), encoded by Lelliottia_amnigena_S22_bc22__testmultiplegenomes.RAST.CDS.3294.
- S-Adenosyl-L-methionine + 2-Octaprenyl-6-hydroxyphenol ⇌ H+ + S-Adenosyl-L-homocysteine + 2-Octaprenyl-6-methoxyphenol in the cytosol. S adenosyl L methionine 3 all trans octaprenylbenzene 1 2 diol 2 O methyltransferase (EC 2.1.1.222), encoded by Lelliottia_amnigena_S22_bc22__testmultiplegenomes.RAST.CDS.3922 or Lelliottia_amnigena_S22_bc22__testmultiplegenomes.RAST.CDS.3922.
- O2 + NADPH + 2-Octaprenyl-6-methoxyphenol → H2O + H+ + NADP+ + 2-Octaprenyl-6-methoxy-1,4-benzoquinone in the cytosol. R04989 (EC 1.14.13.-), encoded by Lelliottia_amnigena_S22_bc22__testmultiplegenomes.RAST.CDS.3293.
- S-Adenosyl-L-methionine + 2-Octaprenyl-6-methoxy-1,4-benzoquinone → H+ + S-Adenosyl-L-homocysteine + 2-Octaprenyl-3-methyl-6-methoxy-1,4-benzoquinone in the cytosol. R_rxn03397 (EC 2.1.1.201), encoded by Lelliottia_amnigena_S22_bc22__testmultiplegenomes.RAST.CDS.2585.
- H+ + O2 + NADPH + 2-Octaprenyl-3-methyl-6-methoxy-1,4-benzoquinone → H2O + NADP+ + ocmhmxbq in the cytosol. 2 Octaprenyl 3 methyl 6 methoxy 1 4 benzoquinone NADPH2 oxygen oxidoreductase (EC 1.14.13.-), encoded by Lelliottia_amnigena_S22_bc22__testmultiplegenomes.RAST.CDS.1081.
- S-Adenosyl-L-methionine + ocmhmxbq ⇌ H+ + S-Adenosyl-L-homocysteine + Ubiquinone-8 in the cytosol. R05614 (EC 2.1.1.64), encoded by Lelliottia_amnigena_S22_bc22__testmultiplegenomes.RAST.CDS.3922 or Lelliottia_amnigena_S22_bc22__testmultiplegenomes.RAST.CDS.3922.
- 4-Hydroxybenzoate + atnodp → H+ + Diphosphate + nprnlhb in the cytosol. solanesyl diphosphate 4 hydroxybenzoate nonaprenyltransferase (EC 2.5.1.39), encoded by Lelliottia_amnigena_S22_bc22__testmultiplegenomes.RAST.CDS.2065.
- Chorismate ⇌ Isochorismate in the cytosol. chorismate hydroxymutase (EC 5.4.4.2, 5.4.99.6), encoded by Lelliottia_amnigena_S22_bc22__testmultiplegenomes.RAST.CDS.1160 or (Lelliottia_amnigena_S22_bc22__testmultiplegenomes.RAST.CDS.1160 or Lelliottia_amnigena_S22_bc22__testmultiplegenomes.RAST.CDS.3905) or Lelliottia_amnigena_S22_bc22__testmultiplegenomes.RAST.CDS.3905 or Lelliottia_amnigena_S22_bc22__testmultiplegenomes.RAST.CDS.1160.
- H+ + 2-Oxoglutarate + Isochorismate → CO2 + 2s5epchc in the cytosol. 2 succinyl 5 enolpyruvyl 6 hydroxy 3 cyclohexene 1 carboxylate synthase (EC 2.2.1.9), encoded by Lelliottia_amnigena_S22_bc22__testmultiplegenomes.RAST.CDS.3906.
- 2s5epchc → Pyruvate + 2-Succinyl-6-hydroxy-2,4-cyclohexadiene-1-carboxylate in the cytosol. 2 succinyl 6 hydroxy 2 4 cyclohexadiene 1 carboxylate synthase (EC 4.2.99.20), encoded by Lelliottia_amnigena_S22_bc22__testmultiplegenomes.RAST.CDS.3907.
- 2-Succinyl-6-hydroxy-2,4-cyclohexadiene-1-carboxylate → H2O + O-Succinylbenzoate in the cytosol. 1R 6R 6 hydroxy 2 succinylcyclohexa 2 4 diene 1 carboxylate hydrolyase 2 succinylbenzoate forming (EC 4.2.1.113), encoded by Lelliottia_amnigena_S22_bc22__testmultiplegenomes.RAST.CDS.3909.
- ATP + CoA + O-Succinylbenzoate → H+ + Diphosphate + AMP + O-Succinylbenzoyl-CoA in the cytosol. O Succinylbenzoate CoA ligase AMP forming (EC 6.2.1.26), encoded by Lelliottia_amnigena_S22_bc22__testmultiplegenomes.RAST.CDS.3910.
- H+ + O-Succinylbenzoyl-CoA → H2O + dhnacoa in the cytosol. 4 2 carboxyphenyl 4 oxobutanoyl CoA dehydratase cyclizing (EC 4.1.3.36), encoded by Lelliottia_amnigena_S22_bc22__testmultiplegenomes.RAST.CDS.3908.